Protoheme biosynthesis in Echinococcus multilocularis

Class: Porphyrin-containing compound metabolism. Proteins placed by automatic annotation (unreviewed entries).

Sub-pathway: protoheme from protoporphyrin-IX
Step 1 of 1: protoporphyrin ferrochelatase (EC 4.98.1.1). Genes: EmuJ_000129100 (A0A087VZ64)
  heme b + 2 H(+) = protoporphyrin IX + Fe(2+) [RHEA:22584]
